MapMan bin: RNA biosynthesis > transcriptional regulation > Homeobox  transcription factor superfamily > transcription factor (PHD)
Species: Cenchrus purpureus
Database: MapMan bin assignment (PLAZA 5.0)
Identifier: 15.5.3.8
Parent bin: RNA biosynthesis > transcriptional regulation > Homeobox  transcription factor superfamily

Genes assigned to this bin (6):
GWHGAORA015307, GWHGAORA038562, GWHGAORA044802, GWHGAORA031605, GWHGAORA058323, GWHGAORA003598
